MapMan bin: Photosynthesis > photophosphorylation > linear electron flow > ferredoxin-NADP reductase (FNR) activity > FNR membrane-tethering > FNR-interacting protein (TIC62)
Species: Physcomitrium patens
Database: MapMan bin assignment (PLAZA 5.0)
Identifier: 1.1.5.2.2.2
Parent bin: Photosynthesis > photophosphorylation > linear electron flow > ferredoxin-NADP reductase (FNR) activity > FNR membrane-tethering

Genes assigned to this bin (1):
- LOC112287837 (protein TIC 62, chloroplastic-like)
